Acetyl-CoA biosynthesis in Moelleriella libera RCEF 2490

Class: Metabolic intermediate biosynthesis. Proteins placed by automatic annotation (unreviewed entries).

Sub-pathway: acetyl-CoA from acetate
Step 1 of 2: acetate kinase (EC 2.7.2.1). Genes: AAL_04898 (A0A168B4M1)
  acetate + ATP = acetyl phosphate + ADP [RHEA:11352]
